L-lysine degradation via saccharopine pathway in Ewingella americana ATCC 33852

Class: Amino-acid degradation. Proteins placed by automatic annotation (unreviewed entries).

Sub-pathway: glutaryl-CoA from L-lysine
Step 6 of 6: dihydrolipoyllysine-residue succinyltransferase (EC 2.3.1.61). Genes: sucB (GEAM_0792, A0A085GLD9)
  N(6)-[(R)-dihydrolipoyl]-L-lysyl-[protein] + succinyl-CoA = N(6)-[(R)-S(8)-succinyldihydrolipoyl]-L-lysyl-[protein] + CoA [RHEA:15213]
